Solute transport > carrier-mediated transport > APC superfamily > APC family
Acer truncatum, MapMan bin assignment (PLAZA 5.0)

Identifier: 24.2.3.5
Parent bin: Solute transport > carrier-mediated transport > APC superfamily
Child terms with annotated genes: Solute transport > carrier-mediated transport > APC superfamily > APC family > amino acid transporter (LAT) (4); Solute transport > carrier-mediated transport > APC superfamily > APC family > cationic amino acid transporter (CAT) (8); Solute transport > carrier-mediated transport > APC superfamily > APC family > gamma-aminobutyric acid transporter (GABP) (6)

Solute transport > carrier-mediated transport > APC superfamily > APC family > amino acid transporter (LAT) (4):
- Atru.chr3.2330
- Atru.chr5.1701
- Atru.chr5.2406
- Atru.chr5.3443

Solute transport > carrier-mediated transport > APC superfamily > APC family > cationic amino acid transporter (CAT) (8):
- Atru.chr2.1503
- Atru.chr10.922
- Atru.chr10.904
- Atru.chr9.1205
- Atru.chr10.294
- Atru.chr12.1052
- Atru.chr3.3888
- Atru.chr10.920

Solute transport > carrier-mediated transport > APC superfamily > APC family > gamma-aminobutyric acid transporter (GABP) (6):
Atru.chr11.267, Atru.chr11.270, Atru.chr11.284, Atru.chr11.286, Atru.chr13.1554, Atru.chr4.1001
